Organism: Lolium perenne
Source: MapMan bin assignment (PLAZA 5.0)

Genes assigned to this bin (1):
- V3.Lp_chr4_0G19034

MapMan bin: Vesicle trafficking > post-Golgi trafficking > clathrin coated vesicle (CCV) machinery > TPLATE cargo co-adaptor complex > component CAP1/ECA4
Identifier: 22.3.1.7.6
Parent bin: Vesicle trafficking > post-Golgi trafficking > clathrin coated vesicle (CCV) machinery > TPLATE cargo co-adaptor complex
